2292441.3 (emmamglass/ProbioticsAndWomensHealth): Glycine, serine and threonine metabolism
Organism: Paratractidigestivibacter faecalis
20 reactions and 22 genes.
The model file names no subsystems; reactions are grouped by the subsystem or pathway that their identifiers have in BiGG, VMH, KEGG or MetaCyc, so a group may be only a fragment of its pathway.
Identifiers like chel:AL346_21850 are KEGG genes, often of other species, which seem to stand in for this genome's matching genes.

reaction | equation | compartment | EC | gene rule | PMID
R09800 | Ectoine + H2O <-> (2S)-2-acetamido-4-aminobutanoate | cytosol | 3.5.4.44 | chel:AL346_21850 or htq:FRZ44_08400 or ipo:Ilyop_0097 or bco:Bcell_3360 | -
D-Glycerate Dehydrogenase | NAD + Glycerate <-> Hydroxypyruvate + NADH + H+ | cytosol | 1.1.1.26, 1.1.1.29, 1.1.1.81 | pcat:Pcatena_12300 | -
Serine--Glyoxylate Aminotransferase | Glyoxalate + L-Serine <-> Glycine + Hydroxypyruvate | cytosol | 2.6.1.45 | rpon:G3256_11515 | -
Glycine Transaminase | L-Glutamate + Glyoxalate <-> 2-Oxoglutarate + Glycine | cytosol | 2.6.1.4, 2.6.1.44 | rpon:G3256_11515 | -
3Php Transaminase | phosphoserine + 2-Oxoglutarate <-> 3-Phosphonooxypyruvate + L-Glutamate | cytosol | 2.6.1.52 | olo:ADJ70_03200 | -
Phosphoglycerate Dehydrogenase | NAD + 3-Phosphoglycerate <-> NADH + H+ + 3-Phosphonooxypyruvate | cytosol | 1.1.1.95 | cgo:Corgl_1274 or stea:C0679_03135 or pcat:Pcatena_09980 | -
Rxn0-5234.M.Chlamyexp.L-Allo-Threonine | L-Allothreonine <-> Glycine + Acetaldehyde | cytosol | 4.1.2.48, 4.1.2.49, 4.1.2.5 | pcat:Pcatena_10660 | -
Threonine Aldolase | L-Threonine <-> Glycine + Acetaldehyde | cytosol | 4.1.2.5 | pcat:Pcatena_10660 | -
Serine--Pyruvate Aminotransferase | Pyruvate + L-Serine <-> L-Alanine + Hydroxypyruvate | cytosol | 2.6.1.51 | rpon:G3256_11515 | -
S-Aminomethyldihydrolipoylprotein:(6S)-Tetrahydrofolate Aminomethyltransferase (Ammonia-Forming) | S-Aminomethyldihydrolipoylprotein + Tetrahydrofolate <-> Dihydrolipolprotein + NH3 + 5-10-Methylenetetrahydrofolate | cytosol | 2.1.2.10 | ols:Olsu_0937 | -
ATP:L-homoserine O-phosphotransferase | L-Homoserine + ATP -> ADP + H+ + O-Phospho-L-homoserine | cytosol | 2.7.1.39 | ols:Olsu_0760 | -
O-Phospho-L-homoserine phospho-lyase (adding water) | O-Phospho-L-homoserine + H2O -> L-Threonine + Phosphate | cytosol | 4.2.3.1, 4.2.99.2 | ols:Olsu_0761 | -
L-serine dehydratase | L-Threonine -> NH3 + 2-Oxobutyrate | cytosol | 4.3.1.19 | rum:CK1_11850 | -
Homoserine Dehydrogenase | NAD + L-Homoserine <-> NADH + H+ + L-Aspartate4-semialdehyde | cytosol | 1.1.1.3 | ols:Olsu_0762 | -
Aspartate-Semialdehyde Dehydrogenase | 4-Phospho-L-aspartate + NADPH + H+ <-> L-Aspartate4-semialdehyde + NADP + Phosphate | cytosol | 1.2.1.11 | kci:CKCE_0405 or apv:Apar_0542 | -
Homoserine Dehydrogenase | NADP + L-Homoserine <-> NADPH + H+ + L-Aspartate4-semialdehyde | cytosol | 1.1.1.3 | ols:Olsu_0762 | -
L-O-Phosphoserine phosphohydrolase | H2O + phosphoserine -> Phosphate + L-Serine | cytosol | 3.1.3.3 | ave:Arcve_1074 | -
L-Serine Ammonia-Lyase | L-Serine -> NH3 + Pyruvate | cytosol | 4.2.1.13, 4.3.1.17, 4.3.1.19 | rum:CK1_11850 or caer:CSV91_02745 | -
SARCOX-RXN | Sarcosine + H2O + O2 -> H2O2 + Glycine + Formaldehyde | cytosol | 1.5.3.1 | ctc:CTC_02435 | -
Aspartate Kinase | ATP + L-Aspartate <-> ADP + 4-Phospho-L-aspartate | cytosol | 2.7.2.4 | apv:Apar_0541 | -